External stimuli response > temperature > heat response > transcriptional regulator (HsfA1)
Sequoiadendron giganteum, MapMan bin assignment (PLAZA 5.0)

Identifier: 26.4.2.1
Parent bin: External stimuli response > temperature > heat response

Genes assigned to this bin (2):
- SEGI_18429
- SEGI_34746
